# Coenzyme metabolism > tetrahydrofolate metabolism

Organism: Davidia involucrata
Source: MapMan bin assignment (PLAZA 5.0)

Coenzyme metabolism > tetrahydrofolate metabolism > p-aminobenzoate biosynthesis (4):
Dinv30263, Dinv14941, Dinv11781, Dinv14238

Coenzyme metabolism > tetrahydrofolate metabolism > pterin biosynthesis (5):
- Dinv05808
- Dinv14525
- Dinv16527
- Dinv19152
- Dinv28843

Coenzyme metabolism > tetrahydrofolate metabolism > bifunctional dihydropterin diphosphokinase and dihydropteroate synthase (1):
- Dinv34052

Coenzyme metabolism > tetrahydrofolate metabolism > dihydrofolate synthetase (2):
- Dinv35306
- Dinv28337

Coenzyme metabolism > tetrahydrofolate metabolism > dihydrofolate reductase (3):
Dinv39448, Dinv36113, Dinv23496

Coenzyme metabolism > tetrahydrofolate metabolism > folyl-polyglutamate synthetase (3):
Dinv30294, Dinv16265, Dinv34467

Coenzyme metabolism > tetrahydrofolate metabolism > tetrahydrofolate (THF) interconversions (12):
Dinv13111, Dinv19721, Dinv19894, Dinv24735, Dinv25384, Dinv31146, Dinv32448, Dinv33032, Dinv36331, Dinv41054, Dinv43782, Dinv43784

Coenzyme metabolism > tetrahydrofolate metabolism > gamma-glutamyl hydrolase (GGH) (1):
- Dinv15006

Coenzyme metabolism > tetrahydrofolate metabolism > tetrahydrofolate deformylase (PURU) (1):
Dinv39159

Identifier: 7.5
Parent bin: Coenzyme metabolism
Child terms with annotated genes: Coenzyme metabolism > tetrahydrofolate metabolism > p-aminobenzoate biosynthesis (4); Coenzyme metabolism > tetrahydrofolate metabolism > pterin biosynthesis (5); Coenzyme metabolism > tetrahydrofolate metabolism > bifunctional dihydropterin diphosphokinase and dihydropteroate synthase (1); Coenzyme metabolism > tetrahydrofolate metabolism > dihydrofolate synthetase (2); Coenzyme metabolism > tetrahydrofolate metabolism > dihydrofolate reductase (3); Coenzyme metabolism > tetrahydrofolate metabolism > folyl-polyglutamate synthetase (3); Coenzyme metabolism > tetrahydrofolate metabolism > tetrahydrofolate (THF) interconversions (12); Coenzyme metabolism > tetrahydrofolate metabolism > gamma-glutamyl hydrolase (GGH) (1); Coenzyme metabolism > tetrahydrofolate metabolism > tetrahydrofolate deformylase (PURU) (1)
